# RNA processing > RNA homeostasis > Exosome complex > EXO9 core complex > component RRP45

Organism: Chenopodium quinoa
Source: MapMan bin assignment (MapMan store resource 546)

Genes assigned to this bin (4):
- aur62009329-ra
- aur62018231-ra
- aur62023015-ra
- aur62037770-ra

Identifier: 16.4.2.1.5
Parent bin: RNA processing > RNA homeostasis > Exosome complex > EXO9 core complex
